Hexose metabolism in Nesidiocoris tenuis

Class: Carbohydrate metabolism. Proteins placed by automatic annotation (unreviewed entries).

Member: hexokinase (EC 2.7.1.1); glucokinase (EC 2.7.1.2). Genes: NTEN_LOCUS19118 (A0A6H5HED2)
  D-glucose + ATP = D-glucose 6-phosphate + ADP + H(+) [RHEA:17825]
  a D-hexose + ATP = a D-hexose 6-phosphate + ADP + H(+) [RHEA:22740]
  D-fructose + ATP = D-fructose 6-phosphate + ADP + H(+) [RHEA:16125]
